Organism: Thomasclavelia ramosa DSM 1402. Proteins placed by automatic annotation (unreviewed entries).

Sub-pathway: (S)-dihydroorotate from bicarbonate
Step 1 of 3: carbamoyl-phosphate synthase (glutamine-hydrolyzing) (EC 6.3.5.5); glutaminase (EC 3.5.1.2). Genes: carA (CLORAM_01587, B0N4N6)
  hydrogencarbonate + L-glutamine + 2 ATP + H2O = carbamoyl phosphate + L-glutamate + 2 ADP + phosphate + 2 H(+) [RHEA:18633]
  L-glutamine + H2O = L-glutamate + NH4(+) [RHEA:15889]
Step 1 of 3: carbamoyl-phosphate synthase (glutamine-hydrolyzing) (EC 6.3.5.5); carbamoyl-phosphate synthase (ammonia) (EC 6.3.4.16). Genes: carB (CLORAM_01586, B0N4N5), carB (CLORAM_01588, B0N4N7)
  hydrogencarbonate + L-glutamine + 2 ATP + H2O = carbamoyl phosphate + L-glutamate + 2 ADP + phosphate + 2 H(+) [RHEA:18633]
  hydrogencarbonate + NH4(+) + 2 ATP = carbamoyl phosphate + 2 ADP + phosphate + 2 H(+) [RHEA:18029]
Step 2 of 3: aspartate carbamoyltransferase (EC 2.1.3.2). Genes: pyrB (CLORAM_02070, B0N649)
  carbamoyl phosphate + L-aspartate = N-carbamoyl-L-aspartate + phosphate + H(+) [RHEA:20013]

Sub-pathway: orotate from (S)-dihydroorotate (NAD(+) route)
Step 1 of 1: dihydroorotate dehydrogenase (NAD(+)) (EC 1.3.1.14). Genes: pyrD (CLORAM_02073, B0N652)
  (S)-dihydroorotate + NAD(+) = orotate + NADH + H(+) [RHEA:13513]
  (S)-dihydroorotate + A = orotate + AH2 [RHEA:18073]

Sub-pathway: UMP from orotate
Step 1 of 2: orotate phosphoribosyltransferase (EC 2.4.2.10). Genes: pyrE (CLORAM_02308, B0N6S7)
  orotidine 5'-phosphate + diphosphate = orotate + 5-phospho-alpha-D-ribose 1-diphosphate [RHEA:10380]
Step 2 of 2: orotidine-5'-phosphate decarboxylase (EC 4.1.1.23). Genes: pyrF (CLORAM_02307, B0N6S6)
  orotidine 5'-phosphate + H(+) = UMP + CO2 [RHEA:11596]

Not placed at a step:
Other members. Genes: pyrK (CLORAM_02072, B0N651)

Pathway: UMP biosynthesis via de novo pathway (pyrimidine metabolism) in Thomasclavelia ramosa DSM 1402.
